Iron-sulfur cluster biosynthesis in Paraburkholderia atlantica

Class: Cofactor biosynthesis. Proteins placed by automatic annotation (unreviewed entries).

Member: cysteine desulfurase (EC 2.8.1.7). Genes: iscS (HDG40_003345, A0A6I1PRA0)
  (sulfur carrier)-H + L-cysteine = (sulfur carrier)-SH + L-alanine [RHEA:43892]
